A KEGG organism pathway
Organism: Aspergillus chevalieri (Eukaryotes > Fungi > Ascomycetes > Eurotiomycetes)
The steps and any description are KEGG's general ones. This genome's genes are matched to them by orthology.
Only part of this genome's gene assignments is listed here.

Reactions
  Dolichyl phosphate D-mannose + [Protein]-L-serine => (Man)1 (Ser/Thr)1. Dolichyl phosphate D-mannose + [Protein]-L-serine <=> Dolichyl phosphate + G13027 (R07620, EC 2.4.1.109). Catalysed by dolichyl-phosphate-mannose-protein mannosyltransferase: PMT2 (ACHE_11245S), ACHE_60667A, ACHE_70436A.

This pathway is Mannose type O-glycan biosynthesis - Aspergillus chevalieri.
KEGG pathway ache00515
Class: Metabolism > Glycan biosynthesis and metabolism
